Atad5
Organism: Mus musculus (translated from human by orthology)
Identifier: Q4QY64
Protein name: ATPase family AAA domain-containing protein 5

Regulation collected from pathway and interaction resources:
- Atm (Serine-protein kinase ATM) acts on Atad5 [SPIKE; PMID 17525332]
- Cdk1 (Cyclin-dependent kinase 1) inhibits Atad5 [PhosphoSite, SIGNOR, iPTMnet; PMID 31875566]
- Foxp3 (Forkhead box protein P3) regulates transcription of Atad5 [HTRIdb; PMID 20554955]